Cell wall organisation > pectin > rhamnogalacturonan I > modification and degradation > rhamnogalacturonan-I O-acetyltransferase (TBL)
Sequoiadendron giganteum, MapMan bin assignment (PLAZA 5.0)

Identifier: 21.3.2.2.2
Parent bin: Cell wall organisation > pectin > rhamnogalacturonan I > modification and degradation

Genes assigned to this bin (2):
- SEGI_11541
- SEGI_07943
